A KEGG organism pathway
Organism: Shewanella litorisediminis (Prokaryotes > Bacteria > other Gammaproteobacteria > Shewanella)
Projected from a reference pathway through KEGG orthologs, so not all of it need apply to this organism.

[Reaction sequence 1]
Step 1: Hydroxyproline <=> cis-4-Hydroxy-D-proline (R03296, EC 5.1.1.8). Catalysed by 4-hydroxyproline epimerase: JQC75_07520.
Step 2: cis-4-Hydroxy-D-proline => 1-Pyrroline-4-hydroxy-2-carboxylate. cis-4-Hydroxy-D-proline + Acceptor <=> 1-Pyrroline-4-hydroxy-2-carboxylate + Reduced acceptor (R11428, EC 1.5.99.-). Catalysed by D-hydroxyproline dehydrogenase: JQC75_07535.
Step 3: 1-Pyrroline-4-hydroxy-2-carboxylate => 2,5-Dioxopentanoate. 1-Pyrroline-4-hydroxy-2-carboxylate + H2O <=> 2,5-Dioxopentanoate + Ammonia (R02280, EC 3.5.4.22). Catalysed by 1-pyrroline-4-hydroxy-2-carboxylate deaminase: dapA (JQC75_07525).
Step 4: 2,5-Dioxopentanoate => 2-Oxoglutarate. 2,5-Dioxopentanoate + NADP+ + H2O <=> 2-Oxoglutarate + NADPH + H+ (R00264, EC 1.2.1.26). Catalysed by 2,5-dioxopentanoate dehydrogenase: JQC75_07515.

[Further reactions]
- L-Alanine <=> D-Alanine (R00401, EC 5.1.1.1). Catalysed by alanine racemase: alr (JQC75_15720).
- D-Alanine => D-Alanyl-D-alanine. ATP + 2 D-Alanine <=> ADP + Orthophosphate + D-Alanyl-D-alanine (R01150, EC 6.3.2.4). Catalysed by D-alanine-D-alanine ligase: JQC75_09735.
- D-Glutamine => D-Glutamate. D-Glutamine + H2O <=> D-Glutamate + Ammonia (R01579, EC 3.5.1.2). Catalysed by glutaminase: glsB (JQC75_12900).
- D-Glutamate => UDP-N-acetylmuramoyl-L-alanyl-D-glutamate. ATP + UDP-N-acetylmuramoyl-L-alanine + D-Glutamate <=> ADP + Orthophosphate + UDP-N-acetylmuramoyl-L-alanyl-D-glutamate (R02783, EC 6.3.2.9). Catalysed by UDP-N-acetylmuramoylalanine--D-glutamate ligase: JQC75_01660.
- L-Glutamate <=> D-Glutamate (R00260, EC 5.1.1.3). Catalysed by glutamate racemase: JQC75_00870.
- L-Proline <=> D-Proline (R01255, EC 5.1.1.4). Catalysed by proline racemase: JQC75_07530.
- LL-2,6-Diaminoheptanedioate <=> meso-2,6-Diaminoheptanedioate (R02735, EC 5.1.1.7). Catalysed by diaminopimelate epimerase: dapF (JQC75_16685).
- meso-2,6-Diaminoheptanedioate => L-Lysine. meso-2,6-Diaminoheptanedioate <=> L-Lysine + CO2 (R00451, EC 4.1.1.20). Catalysed by diaminopimelate decarboxylase: lysA (JQC75_16690).

This pathway is D-Amino acid metabolism - Shewanella litorisediminis.
KEGG pathway slit00470
Class: Metabolism > Metabolism of other amino acids

[Modules complete in this genome]
- Hydroxyproline degradation, trans-4-hydroxy-L-proline => 2-oxoglutarate (M00948)
